Phospholipid metabolism in Nostoc sphaeroides CCNUC1

Class: Lipid metabolism. Proteins placed by automatic annotation (unreviewed entries).

Member: acyl phosphate:glycerol-3-phosphate acyltransferase (EC 2.3.1.275). Genes: plsY (GXM_04973, A0A5P8W4P6)
  an acyl phosphate + sn-glycerol 3-phosphate = a 1-acyl-sn-glycero-3-phosphate + phosphate [RHEA:34075]
Member: phosphate acyltransferase (EC 2.3.1.274). Genes: plsX (GXM_05662, A0A5P8W693)
  a fatty acyl-[ACP] + phosphate = an acyl phosphate + holo-[ACP] [RHEA:42292]
